Sphingolipid metabolism - Dermacoccus sp. PAMC28757
KEGG pathway derm00600
Organism: Dermacoccus sp. PAMC28757 (Prokaryotes > Bacteria > Actinomycetota > Dermacoccus)
Genes are placed on KEGG's reference pathway by orthology. The organism may not use every step.
Class: Metabolism > Lipid metabolism

[Reactions]
* N-Acylsphingosine => Sphingosine. N-Acylsphingosine + H2O <=> Fatty acid + Sphingosine (R01494, EC 3.5.1.23). Catalysed by neutral ceramidase: H7F30_00400.
* Dihydroceramide => Sphinganine. Dihydroceramide + H2O <=> Fatty acid + Sphinganine (R06518, EC 3.5.1.23). Catalysed by neutral ceramidase: H7F30_00400.
* Phytoceramide => Phytosphingosine. Phytoceramide + H2O <=> Fatty acid + Phytosphingosine (R06528, EC 3.5.1.23). Catalysed by neutral ceramidase: H7F30_00400.
